Propanoyl-CoA degradation in Zosterops lateralis melanops

Class: Metabolic intermediate metabolism. Proteins placed by automatic annotation (unreviewed entries).

Sub-pathway: succinyl-CoA from propanoyl-CoA
Step 1 of 3: propionyl-CoA carboxylase (EC 6.4.1.3). Genes: ENSZLMG00000008556.1 (A0A8D2PNY7)
  propanoyl-CoA + hydrogencarbonate + ATP = (S)-methylmalonyl-CoA + ADP + phosphate + H(+) [RHEA:23720]
  butanoyl-CoA + hydrogencarbonate + ATP = (2S)-ethylmalonyl-CoA + ADP + phosphate + H(+) [RHEA:59520]

Not placed at a step:
Other members. Genes: ENSZLMG00000008556.1 (A0A8D2PSA7)
